MapMan bin: Vesicle trafficking > endocytic trafficking > ESCRT-mediated sorting > ESCRT-I complex
Species: Oryza sativa Kitaake
Database: MapMan bin assignment (PLAZA 5.0)
Identifier: 22.4.1.1
Parent bin: Vesicle trafficking > endocytic trafficking > ESCRT-mediated sorting
Child terms with annotated genes: Vesicle trafficking > endocytic trafficking > ESCRT-mediated sorting > ESCRT-I complex > component VPS23 (1); Vesicle trafficking > endocytic trafficking > ESCRT-mediated sorting > ESCRT-I complex > component VPS28 (1); Vesicle trafficking > endocytic trafficking > ESCRT-mediated sorting > ESCRT-I complex > component VPS37 (2); Vesicle trafficking > endocytic trafficking > ESCRT-mediated sorting > ESCRT-I complex > auxiliary VPS23-interacting component SH3P2 (2)

Vesicle trafficking > endocytic trafficking > ESCRT-mediated sorting > ESCRT-I complex > component VPS23 (1):
OsKitaake02g398200

Vesicle trafficking > endocytic trafficking > ESCRT-mediated sorting > ESCRT-I complex > component VPS28 (1):
- OsKitaake01g348600

Vesicle trafficking > endocytic trafficking > ESCRT-mediated sorting > ESCRT-I complex > component VPS37 (2):
- OsKitaake03g067400
- OsKitaake03g235600

Vesicle trafficking > endocytic trafficking > ESCRT-mediated sorting > ESCRT-I complex > auxiliary VPS23-interacting component SH3P2 (2):
- OsKitaake10g157200
- OsKitaake04g210500
